Hexose metabolism in Trichinella nativa

Class: Carbohydrate metabolism. Proteins placed by automatic annotation (unreviewed entries).

Member: hexokinase (EC 2.7.1.1); glucokinase (EC 2.7.1.2). Genes: T02_16083 (A0A0V1L186)
  D-glucose + ATP = D-glucose 6-phosphate + ADP + H(+) [RHEA:17825]
  a D-hexose + ATP = a D-hexose 6-phosphate + ADP + H(+) [RHEA:22740]
Member: hexokinase (EC 2.7.1.1); glucokinase (EC 2.7.1.2). Genes: Gck (T02_15248, A0A0V1LFP0)
  D-glucose + ATP = D-glucose 6-phosphate + ADP + H(+) [RHEA:17825]
  a D-hexose + ATP = a D-hexose 6-phosphate + ADP + H(+) [RHEA:22740]
  D-fructose + ATP = D-fructose 6-phosphate + ADP + H(+) [RHEA:16125]
